A KEGG organism pathway
Organism: Kosakonia sp. MUSA4 (Prokaryotes > Bacteria > Enterobacteria > Kosakonia)
Genes are placed on KEGG's reference pathway by orthology. The organism may not use every step.

## Genes
* C0557_09335: transcription-repair coupling factor [K03723; EC 5.6.2.4]
* C0557_00260: excinuclease ABC subunit UvrA [K03701]
* C0557_07380: excinuclease ABC subunit B [K03702]
* uvrC (C0557_15180): excinuclease ABC subunit C [K03703]
* C0557_27325: DNA helicase II [K03657; EC 5.6.2.4]
* C0557_26415: DNA polymerase I [K02335; EC 2.7.7.7]
* ligA (C0557_18265): DNA ligase [K01972; EC 6.5.1.2]
* C0557_25725: NAD-dependent DNA ligase LigB [K01972; EC 6.5.1.2]

The pathway described above: Nucleotide excision repair - Kosakonia sp. MUSA4
KEGG pathway kou03420
Class: Genetic Information Processing > Replication and repair

Nucleotide excision repair (NER) is a mechanism to recognize and repair bulky DNA damage caused by compounds, environmental carcinogens, and exposure to UV-light. In humans hereditary defects in the NER pathway are linked to at least three diseases: xeroderma pigmentosum (XP), Cockayne syndrome (CS), and trichothiodystrophy (TTD). The repair of damaged DNA involves at least 30 polypeptides within two different sub-pathways of NER known as transcription-coupled repair (TCR-NER) and global genome repair (GGR-NER). TCR refers to the expedited repair of lesions located in the actively transcribed strand of genes by RNA polymerase II (RNAP II). In GGR-NER the first step of damage recognition involves XPC-hHR23B complex together with XPE complex (in prokaryotes, uvrAB complex). The following steps of GGR-NER and TCR-NER are similar.
